One subsystem of AGORA2 Providencia sneebia DSM 19967, a genome-scale metabolic model of Providencia sneebia DSM 19967, version 2.01: 9 reactions and 9 genes.
Reactions are grouped by the subsystem they have in other AGORA2 strains.

- L-alanine <=> D-alanine in the cytoplasm. Alanine Racemase (EC 5.1.1.1), encoded by OO7_RS15630 or OO7_RS09880. Rhea 20252; KEGG R00401; MetaNetX MNXR95693.
- 2 D-alanine + ATP => ADP + D-Alanyl-D-alanine + H+ + phosphate in the cytoplasm. D-alanine--D-alanine ligase (EC 6.3.2.4), no gene assigned. MetaNetX MNXR614.
- D-alanine + FAD + H2O => FADH2 + Ammonium + Pyruvate in the cytoplasm. D-Amino acid dehydrogenase (EC 1.4.99.1), encoded by OO7_RS07230 or OO7_RS09885. MetaNetX MNXR82105.
- N(omega)-(L-Arginino)succinate <=> L-arginine + Fumarate in the cytoplasm. Argininosuccinate Lyase (EC 4.3.2.1), no gene assigned. Rhea 24023; KEGG R01086; MetaNetX MNXR95948.
- L-aspartate + ATP + L-citrulline <=> AMP + N(omega)-(L-Arginino)succinate + H+ + Diphosphate in the cytoplasm. argininosuccinate synthase, reversible (EC 6.3.4.5), no gene assigned. MetaNetX MNXR783.
- L-aspartate + ATP + Ammonium => AMP + L-asparagine + H+ + Diphosphate in the cytoplasm. asparagine synthetase (EC 6.3.1.1), encoded by OO7_RS01840. MetaNetX MNXR81756.
- L-asparagine + H2O => L-aspartate + Ammonium in the cytoplasm. L-Asparagine Amidohydrolase / Cyanoamino Acid Metabolism / Nitrogen Metabolism Ec:3.5.1.1 Ec:3.5.1.38, encoded by OO7_RS06710. MetaNetX MNXR81754.
- L-aspartate => Fumarate + Ammonium in the cytoplasm. L-aspartase (EC 4.3.1.1), encoded by OO7_RS03490. Rhea 16604; KEGG R00490; MetaNetX MNXR96099.
- 2-Oxoglutarate + L-aspartate <=> L-glutamate + Oxaloacetate in the cytoplasm. Aspartate Transaminase (EC 2.6.1.1), encoded by OO7_RS06910 or OO7_RS09155. Rhea 21827; KEGG R00355; MetaNetX MNXR96079.

Subsystem: Alanine and aspartate metabolism